Pathway: Fatty acid degradation - Polaribacter pectinis
KEGG pathway ppec00071
Organism: Polaribacter pectinis (Prokaryotes > Bacteria > Bacteroidota > Polaribacter)
Projected from a reference pathway through KEGG orthologs, so not all of it need apply to this organism.
Only part of this genome's gene assignments is listed here.
Class: Metabolism > Lipid metabolism

beta-Oxidation (module M00087, partly present):
1. Palmitoyl-CoA => trans-Hexadec-2-enoyl-CoA. Palmitoyl-CoA + FAD <=> trans-Hexadec-2-enoyl-CoA + FADH2 (R01279, EC 1.3.3.6, 1.3.8.7). Catalysed by acyl-CoA oxidase: H9W90_04415; acyl-CoA dehydrogenase: H9W90_10645.
2. trans-Hexadec-2-enoyl-CoA <=> (S)-3-Hydroxyhexadecanoyl-CoA. Reaction R04738.
3. (S)-3-Hydroxyhexadecanoyl-CoA <=> 3-Oxopalmitoyl-CoA. (S)-3-Hydroxyhexadecanoyl-CoA + NAD+ <=> 3-Oxopalmitoyl-CoA + NADH + H+ (R04737, EC 1.1.1.35). Catalysed by 3-hydroxyacyl-CoA dehydrogenase: H9W90_01860.
4. 3-Oxopalmitoyl-CoA <=> Tetradecanoyl-CoA + Acetyl-CoA. Tetradecanoyl-CoA + Acetyl-CoA <=> CoA + 3-Oxopalmitoyl-CoA (R03991, EC 2.3.1.16). Catalysed by acetyl-CoA acyltransferase: H9W90_01855.
5. Tetradecanoyl-CoA => trans-Tetradec-2-enoyl-CoA. Tetradecanoyl-CoA + FAD <=> trans-Tetradec-2-enoyl-CoA + FADH2 (R03990, EC 1.3.3.6, 1.3.8.7). Catalysed by acyl-CoA oxidase: H9W90_04415; acyl-CoA dehydrogenase: H9W90_10645.
6. trans-Tetradec-2-enoyl-CoA <=> (S)-3-Hydroxytetradecanoyl-CoA. Reaction R04740.
7. (S)-3-Hydroxytetradecanoyl-CoA <=> 3-Oxotetradecanoyl-CoA. (S)-3-Hydroxytetradecanoyl-CoA + NAD+ <=> 3-Oxotetradecanoyl-CoA + NADH (R04739, EC 1.1.1.35). Catalysed by 3-hydroxyacyl-CoA dehydrogenase: H9W90_01860.
8. 3-Oxotetradecanoyl-CoA <=> Lauroyl-CoA + Acetyl-CoA. Lauroyl-CoA + Acetyl-CoA <=> CoA + 3-Oxotetradecanoyl-CoA (R03858, EC 2.3.1.16). Catalysed by acetyl-CoA acyltransferase: H9W90_01855.
9. Lauroyl-CoA => 2-trans-Dodecenoyl-CoA. Lauroyl-CoA + FAD <=> 2-trans-Dodecenoyl-CoA + FADH2 (R03857, EC 1.3.3.6, 1.3.8.7). Catalysed by acyl-CoA oxidase: H9W90_04415; acyl-CoA dehydrogenase: H9W90_10645.
10. 2-trans-Dodecenoyl-CoA <=> (S)-3-Hydroxydodecanoyl-CoA. Reaction R04170.
11. (S)-3-Hydroxydodecanoyl-CoA <=> 3-Oxododecanoyl-CoA. (S)-3-Hydroxydodecanoyl-CoA + NAD+ <=> 3-Oxododecanoyl-CoA + NADH + H+ (R04741, EC 1.1.1.35). Catalysed by 3-hydroxyacyl-CoA dehydrogenase: H9W90_01860.
12. 3-Oxododecanoyl-CoA <=> Decanoyl-CoA + Acetyl-CoA. Decanoyl-CoA + Acetyl-CoA <=> CoA + 3-Oxododecanoyl-CoA (R04742, EC 2.3.1.16). Catalysed by acetyl-CoA acyltransferase: H9W90_01855.
13. Decanoyl-CoA => trans-Dec-2-enoyl-CoA. Decanoyl-CoA + FAD <=> trans-Dec-2-enoyl-CoA + FADH2 (R04754, EC 1.3.3.6, 1.3.8.7). Catalysed by acyl-CoA oxidase: H9W90_04415; acyl-CoA dehydrogenase: H9W90_10645.
14. trans-Dec-2-enoyl-CoA <=> (S)-Hydroxydecanoyl-CoA. Reaction R04744.
15. (S)-Hydroxydecanoyl-CoA <=> 3-Oxodecanoyl-CoA. (S)-Hydroxydecanoyl-CoA + NAD+ <=> 3-Oxodecanoyl-CoA + NADH + H+ (R04743, EC 1.1.1.35). Catalysed by 3-hydroxyacyl-CoA dehydrogenase: H9W90_01860.
16. 3-Oxodecanoyl-CoA <=> Octanoyl-CoA + Acetyl-CoA. Octanoyl-CoA + Acetyl-CoA <=> CoA + 3-Oxodecanoyl-CoA (R03778, EC 2.3.1.16). Catalysed by acetyl-CoA acyltransferase: H9W90_01855.
17. Octanoyl-CoA => trans-Oct-2-enoyl-CoA. Octanoyl-CoA + FAD <=> trans-Oct-2-enoyl-CoA + FADH2 (R03777, EC 1.3.3.6, 1.3.8.7). Catalysed by acyl-CoA oxidase: H9W90_04415; acyl-CoA dehydrogenase: H9W90_10645.
18. trans-Oct-2-enoyl-CoA <=> (S)-3-Hydroxyoctanoyl-CoA. Reaction R04746.
19. (S)-3-Hydroxyoctanoyl-CoA <=> 3-Oxooctanoyl-CoA. (S)-3-Hydroxyoctanoyl-CoA + NAD+ <=> 3-Oxooctanoyl-CoA + NADH + H+ (R04745, EC 1.1.1.35). Catalysed by 3-hydroxyacyl-CoA dehydrogenase: H9W90_01860.
20. 3-Oxooctanoyl-CoA <=> Hexanoyl-CoA + Acetyl-CoA. Hexanoyl-CoA + Acetyl-CoA <=> CoA + 3-Oxooctanoyl-CoA (R04747, EC 2.3.1.16). Catalysed by acetyl-CoA acyltransferase: H9W90_01855.
21. Hexanoyl-CoA => trans-Hex-2-enoyl-CoA. Hexanoyl-CoA + FAD <=> trans-Hex-2-enoyl-CoA + FADH2 (R04751, EC 1.3.3.6, 1.3.8.7). Catalysed by acyl-CoA oxidase: H9W90_04415; acyl-CoA dehydrogenase: H9W90_10645.
22. trans-Hex-2-enoyl-CoA <=> (S)-Hydroxyhexanoyl-CoA. Reaction R04749.
23. (S)-Hydroxyhexanoyl-CoA <=> 3-Oxohexanoyl-CoA. (S)-Hydroxyhexanoyl-CoA + NAD+ <=> 3-Oxohexanoyl-CoA + NADH + H+ (R04748, EC 1.1.1.35). Catalysed by 3-hydroxyacyl-CoA dehydrogenase: H9W90_01860.
24. 3-Oxohexanoyl-CoA <=> Butanoyl-CoA + Acetyl-CoA. Acetyl-CoA + Butanoyl-CoA <=> CoA + 3-Oxohexanoyl-CoA (R01177, EC 2.3.1.16, 2.3.1.9). Catalysed by acetyl-CoA C-acetyltransferase: H9W90_02345; acetyl-CoA acyltransferase: H9W90_01855.
25. Butanoyl-CoA => Crotonoyl-CoA. Butanoyl-CoA + FAD <=> FADH2 + Crotonoyl-CoA (R01175, EC 1.3.3.6, 1.3.8.7). Catalysed by acyl-CoA oxidase: H9W90_04415; acyl-CoA dehydrogenase: H9W90_10645.
26. Crotonoyl-CoA <=> (S)-3-Hydroxybutanoyl-CoA. Reaction R03026.
27. (S)-3-Hydroxybutanoyl-CoA <=> Acetoacetyl-CoA. (S)-3-Hydroxybutanoyl-CoA + NAD+ <=> Acetoacetyl-CoA + NADH + H+ (R01975, EC 1.1.1.35). Catalysed by 3-hydroxyacyl-CoA dehydrogenase: H9W90_01860.
28. Acetoacetyl-CoA <=> Acetyl-CoA. 2 Acetyl-CoA <=> CoA + Acetoacetyl-CoA (R00238, EC 2.3.1.16, 2.3.1.9). Catalysed by acetyl-CoA C-acetyltransferase: H9W90_02345; acetyl-CoA acyltransferase: H9W90_01855.

Further reactions:
* Hexadecanoic acid <=> Palmitoyl-CoA. ATP + Hexadecanoic acid + CoA <=> AMP + Palmitoyl-CoA + Diphosphate (R01280, EC 6.2.1.3). Catalysed by long-chain-fatty-acid---CoA ligase: H9W90_05510, H9W90_05515.
* Glutaryl-CoA => Crotonoyl-CoA. Glutaryl-CoA + FAD <=> FADH2 + Crotonoyl-CoA + CO2 (R02487, EC 1.3.8.6). Catalysed by glutaryl-CoA dehydrogenase: H9W90_13385.
* Aldehyde <=> Fatty acid. Aldehyde + NAD+ + H2O <=> Fatty acid + NADH + H+ (R00631, EC 1.2.1.3). Catalysed by aldehyde dehydrogenase (NAD+): H9W90_09280.

Modules complete in this genome:
* beta-Oxidation, acyl-CoA synthesis (M00086)
